Organism: Tripterygium wilfordii
Source: MapMan bin assignment (PLAZA 5.0)

Genes assigned to this bin (1):
- TWI81G0898

MapMan bin: Coenzyme metabolism > molybdenum cofactor biosynthesis > molybdopterin biosynthesis > molybdopterin synthase complex > sulfur carrier component CNX7
Identifier: 7.1.2.2.2
Parent bin: Coenzyme metabolism > molybdenum cofactor biosynthesis > molybdopterin biosynthesis > molybdopterin synthase complex
